A KEGG organism pathway
Organism: Ewingella americana (Prokaryotes > Bacteria > Enterobacteria > Ewingella)
Genes are placed on KEGG's reference pathway by orthology. The organism may not use every step.
Only part of this genome's gene assignments is listed here.

Reactions:
1-Hydroxymethylnaphthalene => 1-Naphthaldehyde. 1-Hydroxymethylnaphthalene + NAD+ <=> 1-Naphthaldehyde + NADH + H+ (R06917, EC 1.1.1.1). Catalysed by S-(hydroxymethyl)glutathione dehydrogenase / alcohol dehydrogenase: GXP68_13975.
(2-Naphthyl)methanol => 2-Naphthaldehyde. (2-Naphthyl)methanol + NAD+ <=> 2-Naphthaldehyde + NADH + H+ (R06927, EC 1.1.1.1). Catalysed by S-(hydroxymethyl)glutathione dehydrogenase / alcohol dehydrogenase: GXP68_13975.

Name of this pathway: Naphthalene degradation - Ewingella americana
KEGG pathway eame00626
Class: Metabolism > Xenobiotics biodegradation and metabolism
